Organism: Oreochromis niloticus. Proteins placed by automatic annotation (unreviewed entries).

Sub-pathway: 5-aminolevulinate from glycine
Step 1 of 1: 5-aminolevulinate synthase (EC 2.3.1.37). Genes: alas2 (I3J1I1), alas1 (I3KAD5)
  succinyl-CoA + glycine + H(+) = 5-aminolevulinate + CO2 + CoA [RHEA:12921]

Sub-pathway: coproporphyrinogen-III from 5-aminolevulinate
Step 1 of 4: porphobilinogen synthase (EC 4.2.1.24). Genes: npr2 (I3K4Z7)
  2 5-aminolevulinate = porphobilinogen + 2 H2O + H(+) [RHEA:24064]
Step 2 of 4: hydroxymethylbilane synthase (EC 2.5.1.61). Genes: LOC100696491 (I3KBW7)
  4 porphobilinogen + H2O = hydroxymethylbilane + 4 NH4(+) [RHEA:13185]
Step 3 of 4: uroporphyrinogen-III synthase (EC 4.2.1.75). Genes: uros (A0A669AYF8)
  hydroxymethylbilane = uroporphyrinogen III + H2O [RHEA:18965]
Step 4 of 4: uroporphyrinogen decarboxylase (EC 4.1.1.37). Genes: urod (I3JR72)
  uroporphyrinogen III + 4 H(+) = coproporphyrinogen III + 4 CO2 [RHEA:19865]
  uroporphyrinogen I + 4 H(+) = coproporphyrinogen I + 4 CO2 [RHEA:31239]

Sub-pathway: protoporphyrinogen-IX from coproporphyrinogen-III (O2 route)
Step 1 of 1: coproporphyrinogen oxidase (EC 1.3.3.3). Genes: cpox (I3IZW5)
  coproporphyrinogen III + O2 + 2 H(+) = protoporphyrinogen IX + 2 CO2 + 2 H2O [RHEA:18257]

Sub-pathway: protoporphyrin-IX from protoporphyrinogen-IX
Step 1 of 1: protoporphyrinogen oxidase (EC 1.3.3.4). Genes: ppox (I3JMM0)
  protoporphyrinogen IX + 3 O2 = protoporphyrin IX + 3 H2O2 [RHEA:25576]

Not placed at a step:
Other members. Genes: LOC100696491 (A0A669BEU6)

Pathway: protoporphyrin-IX biosynthesis (porphyrin-containing compound metabolism) in Oreochromis niloticus.
